Pathway: beta-Alanine metabolism - Cutibacterium modestum
KEGG pathway prl00410
Organism: Cutibacterium modestum (Prokaryotes > Bacteria > Actinomycetota > Cutibacterium)
Projected from a reference pathway through KEGG orthologs, so not all of it need apply to this organism.
Class: Metabolism > Metabolism of other amino acids

Reactions:
- 3-Oxopropanoate => Acetyl-CoA. 3-Oxopropanoate + CoA + NAD+ <=> Acetyl-CoA + CO2 + NADH + H+ (R00705, EC 1.2.1.18, 1.2.1.27). Catalysed by malonate-semialdehyde dehydrogenase (acetylating) / methylmalonate-semialdehyde dehydrogenase: BCB70_04160.
- 3-Oxopropanoate => Acetyl-CoA. 3-Oxopropanoate + CoA + NADP+ <=> Acetyl-CoA + CO2 + NADPH + H+ (R00706, EC 1.2.1.18). Catalysed by malonate-semialdehyde dehydrogenase (acetylating) / methylmalonate-semialdehyde dehydrogenase: BCB70_04160.
- 3-Ureidopropionate <=> beta-Alanine. 3-Ureidopropionate + H2O <=> beta-Alanine + CO2 + Ammonia (R00905, EC 3.5.1.6). Catalysed by beta-ureidopropionase / N-carbamoyl-L-amino-acid hydrolase: BCB70_07600.
